Methionine and cysteine metabolism in Enterococcus gallinarum ERR2221324
Subsystem of AGORA2 Enterococcus gallinarum ERR2221324, a genome-scale metabolic model of Enterococcus gallinarum ERR2221324, version 2.01. It holds 18 reactions and 18 genes.

reaction | equation | compartment | EC | gene rule | PMID
HSST: homoserine O-succinyltransferase | L-homoserine + Succinyl-CoA => CoA + O-Succinyl-L-homoserine | cytosol | 2.3.1.46 | ERR2221324.contigs.RAST.CDS.2989 | -
SHSL1r: O-succinylhomoserine lyase reversible | L-cysteine + O-Succinyl-L-homoserine <=> L-cystathionine + H+ + Succinate | cytosol | 4.2.99.9 | ERR2221324.contigs.RAST.CDS.2988 | -
CYSTGL: Cystathionine G-Lyase | L-cystathionine + H2O => 2-Oxobutanoate + L-cysteine + Ammonium | cytosol | 4.4.1.1 | ERR2221324.contigs.RAST.CDS.2621 | -
SHSL4r: O-succinylhomoserine lyase (elimination), reversible | H2O + O-Succinyl-L-homoserine <=> 2-Oxobutanoate + H+ + Ammonium + Succinate | cytosol | 4.2.99.9 | ERR2221324.contigs.RAST.CDS.2988 | -
CYSDS: Cysteine Desulfhydrase | L-cysteine + H2O => Hydrogen sulfide + Ammonium + Pyruvate | cytosol | 4.4.1.1 | ERR2221324.contigs.RAST.CDS.2621 or ERR2221324.contigs.RAST.CDS.687 | -
CYSS: cysteine synthase | O-Acetyl-L-serine + Hydrogen sulfide => Acetate + L-cysteine + H+ | cytosol | 2.5.1.47 | ERR2221324.contigs.RAST.CDS.2331 | -
CYSS3r: cysteine synthase (Thiosulfate) | O-Acetyl-L-serine + Reduced thioredoxin + thiosulfate(2-) <=> Acetate + L-cysteine + H+ + Sulfite + Oxidized thioredoxin | cytosol | 2.5.1.47 | ERR2221324.contigs.RAST.CDS.2331 | -
METB1: O-Acetyl-L-homoserine succinate-lyase (adding cysteine) | O-Acetyl-L-homoserine + L-cysteine => Acetate + L-cystathionine + H+ | cytosol | 2.5.1.48 | ERR2221324.contigs.RAST.CDS.2988 | -
CYSTL: cystathionine b-lyase | L-cystathionine + H2O => L-homocysteine + Ammonium + Pyruvate | cytosol | 4.4.1.8 | ERR2221324.contigs.RAST.CDS.687 | -
CYSTS: Cystathionine Beta-Synthase | L-homocysteine + L-serine => L-cystathionine + H2O | cytosol | 4.2.1.22 | ERR2221324.contigs.RAST.CDS.2622 | -
METSr: 5-MethyltetrahydrofolateL-homocysteine S-methyltransferase | 5-Methyltetrahydrofolate + L-homocysteine <=> H+ + L-methionine + 5,6,7,8-Tetrahydrofolate | cytosol | 2.1.1.13 | - | -
METAT: Methionine Adenosyltransferase | ATP + H2O + L-methionine => S-Adenosyl-L-methionine + phosphate + Diphosphate | cytosol | 2.5.1.6 | ERR2221324.contigs.RAST.CDS.374 | -
AMETDNAMT: S-Adenosyl-L-methionine DNA cytosine-5--methyltransferase | S-Adenosyl-L-methionine + DNA cytosine => S-Adenosyl-L-homocysteine + DNA 5-methylcytosine + H+ | cytosol | - | ERR2221324.contigs.RAST.CDS.2620 | -
AHCYSNS_r: S-adenosylhomocysteine nucleosidase reversible | S-Adenosyl-L-homocysteine + H2O <=> Adenine + S-Ribosyl-L-homocysteine | cytosol | 3.2.2.9 | ERR2221324.contigs.RAST.CDS.451 and ERR2221324.contigs.RAST.CDS.451 | -
RHCCE: S-ribosylhomocysteine cleavage enzyme | S-Ribosyl-L-homocysteine => 4,5-dihydroxy-2,3-pentanedione + L-homocysteine | cytosol | 4.4.1.21 | ERR2221324.contigs.RAST.CDS.2619 | -
METSOXR1r: L-methionine-S-oxide reductase, reversible | L-Methionine Sulfoxide + Reduced thioredoxin <=> H2O + L-methionine + Oxidized thioredoxin | cytosol | 1.8.4.13, 1.8.4.14 | ERR2221324.contigs.RAST.CDS.1316 or ERR2221324.contigs.RAST.CDS.3079 or ERR2221324.contigs.RAST.CDS.465 | -
SERATi: Serine acetyltransferase (EC 2.3.1.30) | Acetyl-CoA + L-serine => O-Acetyl-L-serine + CoA | cytosol | 2.3.1.30 | ERR2221324.contigs.RAST.CDS.3060 or ERR2221324.contigs.RAST.CDS.832 or ERR2221324.contigs.RAST.CDS.831 | -
r0060: L-Serine Ammonia-Lyase Ec:4.3.1.17 | L-serine => Ammonium + Pyruvate | cytosol | 4.3.1.17 | ERR2221324.contigs.RAST.CDS.1092 and ERR2221324.contigs.RAST.CDS.1093 | -

Genes: ERR2221324.contigs.RAST.CDS.451, ERR2221324.contigs.RAST.CDS.2620, ERR2221324.contigs.RAST.CDS.2621, ERR2221324.contigs.RAST.CDS.687, ERR2221324.contigs.RAST.CDS.2331, ERR2221324.contigs.RAST.CDS.2622, ERR2221324.contigs.RAST.CDS.2989, ERR2221324.contigs.RAST.CDS.374, ERR2221324.contigs.RAST.CDS.2988, ERR2221324.contigs.RAST.CDS.1316, ERR2221324.contigs.RAST.CDS.3079, ERR2221324.contigs.RAST.CDS.465, ERR2221324.contigs.RAST.CDS.2619, ERR2221324.contigs.RAST.CDS.3060, ERR2221324.contigs.RAST.CDS.832, ERR2221324.contigs.RAST.CDS.831, ERR2221324.contigs.RAST.CDS.1092, ERR2221324.contigs.RAST.CDS.1093